Organism: Microbispora rosea. Proteins placed by automatic annotation (unreviewed entries).

Sub-pathway: phenylpyruvate from prephenate
Step 1 of 1: prephenate dehydratase (EC 4.2.1.51). Genes: pheA (SAMN05421833_115165, A0A1N7DTS4)
  prephenate + H(+) = 3-phenylpyruvate + CO2 + H2O [RHEA:21648]

Pathway: L-phenylalanine biosynthesis (amino-acid biosynthesis) in Microbispora rosea.
